Fatty acid beta-oxidation in Trichophyton equinum CBS 127.97

Class: Lipid metabolism. Proteins placed by automatic annotation (unreviewed entries).

Member: enoyl-CoA hydratase 2 (EC 4.2.1.119); (3R)-hydroxyacyl-CoA dehydrogenase (EC 1.1.1.n12). Genes: TEQG_05682 (F2PXS0)
  a (3R)-3-hydroxyacyl-CoA = a (2E)-enoyl-CoA + H2O [RHEA:26526]
  a (3R)-3-hydroxyacyl-CoA + NAD(+) = a 3-oxoacyl-CoA + NADH + H(+) [RHEA:32711]
Other members. Genes: TEQG_06686 (F2Q0N5)
